Gut microbiome atlas model msp_0899: Pentose phosphate pathway
Organism: unclassified Clostridiales 4 (metagenomic species pangenome msp_0899)
14 reactions.
The model file names no subsystems; reactions are grouped by the subsystem or pathway that their identifiers have in BiGG, VMH, KEGG or MetaCyc, so a group may be only a fragment of its pathway.

- ATP + D-Ribose → ADP + ribose-5-phosphate in the cytosol. ATP:D-ribose 5-phosphotransferase (EC 2.7.1.15), no gene assigned.
- ATP + ribose-5-phosphate → AMP + PRPP in the cytosol. ATP:D-ribose-5-phosphate pyrophosphotransferase (EC 2.7.6.1), no gene assigned.
- ribose-5-phosphate ⇌ D-Ribulose5-phosphate in the cytosol. D-Ribose-5-phosphate ketol-isomerase (EC 5.3.1.6), no gene assigned.
- D-Ribulose5-phosphate ⇌ D-Xylulose5-phosphate in the cytosol. D-Ribulose-5-phosphate 3-epimerase (EC 5.1.3.1), no gene assigned.
- Ribose 1-phosphate ⇌ ribose-5-phosphate in the cytosol. D-Ribose 1,5-phosphomutase (EC 5.4.2.2, 5.4.2.7), no gene assigned.
- NAD + beta-D-Glucose ⇌ NADH + H+ + Gluconolactone in the cytosol. beta-D-Glucose:NAD+ 1-oxoreductase (EC 1.1.1.47), no gene assigned.
- NADP + beta-D-Glucose ⇌ NADPH + H+ + Gluconolactone in the cytosol. beta-D-Glucose:NADP+ 1-oxoreductase (EC 1.1.1.47), no gene assigned.
- ATP + 2-keto-3-deoxygluconate → ADP + 2-Keto-3-deoxy-6-phosphogluconate in the cytosol. ATP:2-dehydro-3-deoxy-D-gluconate 6-phosphotransferase (EC 2.7.1.45), no gene assigned.
- 2-Keto-3-deoxy-6-phosphogluconate ⇌ Pyruvate + Glyceraldehyde3-phosphate in the cytosol. 2-dehydro-3-deoxy-D-gluconate-6-phosphate (EC 4.1.2.14), no gene assigned.
- deoxyribose-5-phosphate ⇌ Acetaldehyde + Glyceraldehyde3-phosphate in the cytosol. 2-Deoxy-D-ribose-5-phosphate acetaldehyde-lyase (EC 4.1.2.4), no gene assigned.
- Glyceraldehyde3-phosphate + Sedoheptulose7-phosphate → ribose-5-phosphate + D-Xylulose5-phosphate in the cytosol. Sedoheptulose-7-phosphate:D-glyceraldehyde-3-phosphate (EC 2.2.1.1), no gene assigned.
- Glyceraldehyde3-phosphate + Sedoheptulose7-phosphate ⇌ D-fructose-6-phosphate + D-Erythrose4-phosphate in the cytosol. Sedoheptulose-7-phosphate:D-glyceraldehyde-3-phosphate (EC 2.2.1.2), no gene assigned.
- deoxyribose-1-phosphate ⇌ deoxyribose-5-phosphate in the cytosol. 2-Deoxy-D-ribose 1-phosphate 1,5-phosphomutase (EC 5.4.2.7), no gene assigned.
- ADP + deoxyribose-5-phosphate ⇌ ATP + Thyminose in the cytosol. Deoxyribokinase (EC 2.7.1.15), no gene assigned.